Glycolysis in Streptomyces griseus sub griseus NBRC 13350

Genome GCF_000010605.1 (Actinomycetota); 11 of 18 orthologous groups present.

- Pgi, Glucose-6-phosphate isomerase (COG0166; EC 5.3.1.9): SGR_RS27820 (WP_012381401.1, 552 aa)
- PfkA, 6-phosphofructokinase, ATP- or PPi-dependent (COG0205; EC 2.7.1.11;EC 2.7.1.90): SGR_RS10370 (WP_003966195.1, 341 aa), SGR_RS31520 (WP_003970624.1, 341 aa)
- RbsK, 6-phosphofructokinase, ribokinase family (COG0524; EC 2.7.1.11): SGR_RS00695 (WP_012377562.1, 305 aa), SGR_RS02065 (WP_012377794.1, 311 aa), SGR_RS05315 (WP_012378297.1, 307 aa), SGR_RS12545 (WP_012379280.1, 391 aa), SGR_RS24065 (WP_042497162.1, 399 aa), SGR_RS24925 (WP_012381016.1, 365 aa), SGR_RS26680 (WP_003969628.1, 324 aa), SGR_RS27315 (WP_012381335.1, 294 aa), SGR_RS27685 (WP_012381387.1, 303 aa), SGR_RS33160 (WP_012382087.1, 310 aa)
- Fba, Fructose bisphosphate aldolase, class II (COG0191; EC 4.1.2.13): SGR_RS01320 (WP_012377676.1, 289 aa), SGR_RS16925 (WP_003967560.1, 343 aa)
- FbaB, Fructose bisphosphate aldolase, class IA (COG1830; EC 4.1.2.13): SGR_RS21105 (WP_012380462.1, 274 aa), SGR_RS24070 (WP_012380906.1, 303 aa)
- TpiA, Triosephosphate isomerase (COG0149; EC 5.3.1.1): SGR_RS27805 (WP_003969871.1, 258 aa)
- GapA, Glyceraldehyde-3-phosphate dehydrogenase (COG0057; EC 1.2.1.12): SGR_RS04535 (WP_003964822.1, 481 aa), SGR_RS27795 (WP_003969869.1, 336 aa)
- Pgk, 3-phosphoglycerate kinase (COG0126; EC 2.7.2.3): SGR_RS27800 (WP_012381400.1, 403 aa)
- GpmA, Phosphoglycerate mutase, BPG-dependent (COG0588; EC 5.4.2.11): SGR_RS19870 (WP_003968178.1, 253 aa)
- Eno, Enolase (COG0148; EC 4.2.1.11): SGR_RS22050 (WP_003968663.1, 426 aa), SGR_RS33565 (WP_012382158.1, 434 aa)
- PykF, Pyruvate kinase (COG0469; EC 2.7.1.40): SGR_RS10385 (WP_003966199.1, 476 aa), SGR_RS27510 (WP_012381365.1, 479 aa)
Not found in this genome: Glk (COG0837), Hxk (COG5026), OxdD (COG2140), Pfk2 (COG4809), Fba1 (COG3588), GpmI (COG0696), ApgM (COG3635)
